Organism: Mus musculus (translated from human by orthology)
Evidence: text mining, prediction, high-throughput screens or automatic expansion of pathway diagrams; not curated as such by hand

Text-mined or predicted regulation:
Transcription factors without a cited paper, each regulates transcription of [this gene product]: Cebpa, Ctcf, Esr1, Ets1, Fos, Foxa1, Foxp1, Gata2, Gata3, Hnf4a, Mitf, Prdm14, Stat1, Tfap2c [PAZAR, DoRothEA confidence D]

Target: Vxn
Identifier: Q8BG31
Protein name: Vexin